Target: Gbf1
Organism: Mus musculus (translated from human by orthology)
Evidence: text mining, prediction, high-throughput screens or automatic expansion of pathway diagrams; not curated as such by hand
Identifier: Q6DFZ1
Protein name: Golgi-specific brefeldin A-resistance guanine nucleotide exchange factor 1

Text-mined or predicted regulation:
1. Phosphorylation at Ser1786 by Cdk1 [KEA; PMID 17570479]; Gsk3b [KEA; PMID 17570479]; Mapk14 [KEA; PMID 17570479]